Organism: Brachypodium distachyon
Source: MapMan bin assignment (PLAZA 5.0)

Genes assigned to this bin (1):
- LOC100835129 (U6 small nuclear RNA (adenine-(43)-N(6))-methyltransferase)

MapMan bin: Multi-process regulation > circadian clock system > circadian clock regulator (FIO1)
Identifier: 27.1.8
Parent bin: Multi-process regulation > circadian clock system
